Organism: Populus trichocarpa
Source: MapMan bin assignment (PLAZA 5.0)

E2 ubiquitin-conjugating protein (4):
LOC18103023 LOC7456794 LOC7470409 LOC7494240

E3 ubiquitin ligase (4):
- LOC7457940 (probable E3 ubiquitin-protein ligase BAH1-like 1)
- LOC7469922 (probable E3 ubiquitin-protein ligase BAH1-like)
- LOC7478838 (probable E3 ubiquitin-protein ligase BAH1-like 1)
- LOC7479497 (probable E3 ubiquitin-protein ligase BAH1-like)

MapMan bin: Nutrient uptake > phosphorus assimilation > phosphate homeostasis
Identifier: 25.3.3
Parent bin: Nutrient uptake > phosphorus assimilation
Child terms with annotated genes: Nutrient uptake > phosphorus assimilation > phosphate homeostasis > E2 ubiquitin-conjugating protein (PHO2) (4); Nutrient uptake > phosphorus assimilation > phosphate homeostasis > E3 ubiquitin ligase (NLA) (4)
